Organism: Desulfotomaculum nigrificans CO-1-SRB. Proteins placed by automatic annotation (unreviewed entries).

Member: UDP-N-acetylglucosamine diphosphorylase (EC 2.7.7.23); glucosamine-1-phosphate N-acetyltransferase (EC 2.3.1.157). Genes: glmU (Desca_0086, F6B4G8)
  N-acetyl-alpha-D-glucosamine 1-phosphate + UTP + H(+) = UDP-N-acetyl-alpha-D-glucosamine + diphosphate [RHEA:13509]
  alpha-D-glucosamine 1-phosphate + acetyl-CoA = N-acetyl-alpha-D-glucosamine 1-phosphate + CoA + H(+) [RHEA:13725]

Pathway: LPS lipid A biosynthesis (bacterial outer membrane biogenesis) in Desulfotomaculum nigrificans CO-1-SRB.
